Cardiac muscle contraction - Apaloderma vittatum (bar-tailed trogon)
KEGG pathway avit04260
Organism: Apaloderma vittatum (bar-tailed trogon) (Eukaryotes > Animals > Birds > other Telluraves)
Projected from a reference pathway through KEGG orthologs, so not all of it need apply to this organism.
Only part of this genome's gene assignments is listed here.
Class: Organismal Systems > Circulatory system

[Interactions and regulation (reference wiring, genes placed by orthology)]
The complex of 104275068 [TRDN] + 104269378 [ASPH] binds 104277948 [CASQ2].
Calcium cation binds TNNC1.
TNNC1 binds TNNT2.
TNNT2 binds TPM3 group (TPM3, 104277895 [TPM1], 104277273 [TPM2], 104267704 [TPM4]).
TPM3 group binds 104279614 [ACTC1].
104279614 [ACTC1] binds MYL4/104270672 [MYL2]/104274584 [MYL3].
Calcium cation dissociates from TNNC1.
TNNT2 binds TNNC1.
104279614 [ACTC1] dissociates from MYL4/104270672 [MYL2]/104274584 [MYL3].

[Genes]
104275645: ubiquinol-cytochrome c reductase iron-sulfur subunit [K00411; EC 7.1.1.8]
104273124: ubiquinol-cytochrome c reductase core subunit 1 [K00414]
104267870: ubiquinol-cytochrome c reductase core subunit 2 [K00415]
104269648: ubiquinol-cytochrome c reductase subunit 6 [K00416]
104279514: ubiquinol-cytochrome c reductase subunit 7 [K00417]
104267644: ubiquinol-cytochrome c reductase subunit 10 [K00420]
104269378: aspartate beta-hydroxylase [K00476; EC 1.14.11.16]
104270834: sodium\/potassium-transporting ATPase subunit alpha-1 [K01539; EC 7.2.2.13]
ATP1B3 (104268679): sodium/potassium-transporting ATPase subunit beta-3 [K01540]
ATP1B1 (104271905): sodium/potassium-transporting ATPase subunit beta-1 [K01540]
ATP1B4 (104272810): protein ATP1B4 [K01540]
104273766: cytochrome c oxidase subunit 4 [K02263]
104275168: cytochrome c oxidase subunit 5a [K02264]
104267995: cytochrome c oxidase subunit 6a [K02266]
104272981: cytochrome c oxidase subunit 6b [K02267]
104280346: cytochrome c oxidase subunit 6c [K02268]
104267656: cytochrome c oxidase subunit 7b [K02271]
104274271: cytochrome c oxidase subunit 7c [K02272]
CACNA1C (104278438): voltage-dependent L-type calcium channel subunit alpha-1C [K04850]
CACNA1D (104270141): LOW QUALITY PROTEIN: voltage-dependent L-type calcium channel subunit alpha-1D [K04851]
104278023: voltage-dependent L-type calcium channel subunit alpha-1S-like [K04857]
104279527: voltage-dependent calcium channel subunit alpha-2/delta-3 [K04860]
CACNA2D4 (104278457): voltage-dependent calcium channel subunit alpha-2/delta-4 [K04861]
CACNB2 (104274539): voltage-dependent L-type calcium channel subunit beta-2 [K04863]
CACNG1 (104274722): voltage-dependent calcium channel gamma-1 subunit [K04866]
104273210: LOW QUALITY PROTEIN: voltage-dependent calcium channel gamma-3 subunit-like [K04868]
CACNG4 (104274723): voltage-dependent calcium channel gamma-4 subunit [K04869]
CACNG5 (104275139): voltage-dependent calcium channel gamma-5 subunit [K04870]
SLC9A1 (104281496): sodium/hydrogen exchanger 1 [K05742]
104268437: solute carrier family 8 (sodium/calcium exchanger) [K05849]
SLC8A3 (104274339): solute carrier family 8 (sodium/calcium exchanger) [K05849]
TNNC1 (104280697): troponin C, slow skeletal and cardiac muscles [K05865]
TPM3 (104279908): tropomyosin alpha-3 chain isoform X1 [K09290]
104270672: myosin regulatory light chain 2A, cardiac muscle isoform [K10351]
104277895: tropomyosin alpha-3 chain-like [K10373]
104277273: tropomyosin alpha-4 chain [K10374]
104267704: tropomyosin alpha-1 chain-like [K10375]
SLC9A7 (104271426): solute carrier family 9 (sodium/hydrogen exchanger), member 6/7 [K12041]
SLC9A6 (104278595): solute carrier family 9 (sodium/hydrogen exchanger), member 6/7 [K12041]
TNNT2 (104271841): troponin T, cardiac muscle [K12045]
104279614: actin, alpha cardiac muscle 1 [K12314]
104274584: myosin light chain 1, cardiac muscle [K12749]
MYL4 (104272512): myosin light chain 4 [K12750]
104277948: calsequestrin 2 [K23445]
104275068: triadin [K23449]
